2-deoxy-D-ribose 1-phosphate degradation in Saprolegnia diclina VS20

Class: Carbohydrate degradation. Proteins placed by automatic annotation (unreviewed entries).

Sub-pathway: D-glyceraldehyde 3-phosphate and acetaldehyde from 2-deoxy-alpha-D-ribose 1-phosphate
Step 2 of 2: deoxyribose-phosphate aldolase (EC 4.1.2.4). Genes: SDRG_05638 (T0QPY0)
  2-deoxy-D-ribose 5-phosphate = D-glyceraldehyde 3-phosphate + acetaldehyde [RHEA:12821]
